UDP-alpha-D-glucuronate biosynthesis in Sunxiuqinia dokdonensis

Class: Nucleotide-sugar biosynthesis. Proteins placed by automatic annotation (unreviewed entries).

Sub-pathway: UDP-alpha-D-glucuronate from UDP-alpha-D-glucose
Step 1 of 1: UDP-glucose 6-dehydrogenase (EC 1.1.1.22). Genes: NC99_00800 (A0A0L8VF79)
  UDP-alpha-D-glucose + 2 NAD(+) + H2O = UDP-alpha-D-glucuronate + 2 NADH + 3 H(+) [RHEA:23596]
